Fatty acid biosynthesis in Heliorestis convoluta

Class: Lipid metabolism. Proteins placed by automatic annotation (unreviewed entries).

Member: beta-ketoacyl-[acyl-carrier-protein] synthase III (EC 2.3.1.180); branched-chain beta-ketoacyl-[acyl-carrier-protein] synthase (EC 2.3.1.300). Genes: fabH (FTV88_2015, A0A5Q2N2K9)
  malonyl-[ACP] + acetyl-CoA + H(+) = 3-oxobutanoyl-[ACP] + CO2 + CoA [RHEA:12080]
  2-methylpropanoyl-CoA + malonyl-[ACP] + H(+) = 4-methyl-3-oxopentanoyl-[ACP] + CO2 + CoA [RHEA:42268]
  3-methylbutanoyl-CoA + malonyl-[ACP] + H(+) = 5-methyl-3-oxohexanoyl-[ACP] + CO2 + CoA [RHEA:42272]
  (2S)-2-methylbutanoyl-CoA + malonyl-[ACP] + H(+) = (4S)-4-methyl-3-oxohexanoyl-[ACP] + CO2 + CoA [RHEA:42276]
Member: 3-oxoacyl-[acyl-carrier-protein] reductase (EC 1.1.1.100). Genes: FTV88_0562 (A0A5Q2MXX7), FTV88_2018 (A0A5Q2N3E7)
  a (3R)-hydroxyacyl-[ACP] + NADP(+) = a 3-oxoacyl-[ACP] + NADPH + H(+) [RHEA:17397]
Member: beta-ketoacyl-[acyl-carrier-protein] synthase I (EC 2.3.1.41); beta-ketoacyl-[acyl-carrier-protein] synthase II (EC 2.3.1.179). Genes: fabF (FTV88_2021, A0A5Q2N2M2)
  a fatty acyl-[ACP] + malonyl-[ACP] + H(+) = a 3-oxoacyl-[ACP] + holo-[ACP] + CO2 [RHEA:22836]
  (9Z)-hexadecenoyl-[ACP] + malonyl-[ACP] + H(+) = 3-oxo-(11Z)-octadecenoyl-[ACP] + holo-[ACP] + CO2 [RHEA:55040]
Other members. Genes: acpP (FTV88_2019, A0A5Q2MZL2)
